Organism: Spirodela polyrhiza
Source: MapMan bin assignment (PLAZA 5.0)

Genes assigned to this bin (1):
- Spipo16G0017000

MapMan bin: Cellular respiration > oxidative phosphorylation > NADH dehydrogenase complex > assembly > assembly factor (CIAF1)
Identifier: 2.4.1.5.1
Parent bin: Cellular respiration > oxidative phosphorylation > NADH dehydrogenase complex > assembly
